Organism: Petunia axillaris
Source: MapMan bin assignment (PLAZA 5.0)

Genes assigned to this bin (3):
- Peaxi162Scf00201g00330
- Peaxi162Scf00408g00837
- Peaxi162Scf00724g00059

MapMan bin: Cell cycle organisation > DNA replication > elongation > single-stranded-DNA binding RPA complex > component RPA1
Identifier: 13.2.3.5.1
Parent bin: Cell cycle organisation > DNA replication > elongation > single-stranded-DNA binding RPA complex
